MapMan bin: RNA biosynthesis > transcriptional regulation > AP2/ERF  transcription factor superfamily > transcription factor (AP2)
Species: Erigeron canadensis
Database: MapMan bin assignment (PLAZA 5.0)
Identifier: 15.5.7.3
Parent bin: RNA biosynthesis > transcriptional regulation > AP2/ERF  transcription factor superfamily

Genes assigned to this bin (24):
ECA232G0327, ECA232G1461, ECA232G2275, ECA232G3195, ECA232G4829, ECA233G1963, ECA233G2081, ECA233G2246, ECA233G3231, ECA233G3634, ECA236G0400, ECA236G3797, ECA238G0532, ECA238G2517, ECA238G2779, ECA238G3025, ECA238G3252, ECA238G4085, ECA240G2318, ECA246G0179, ECA246G2024, ECA247G0185, ECA247G2365, ECA248G1920
